One subsystem of AGORA2 Bacillus sp 7 6 55CFAA CT2, a genome-scale metabolic model of Bacillus sp 7 6 55CFAA CT2, version 2.01: 18 reactions and 27 genes.

reaction | equation | compartment | EC | gene rule | PMID
aldehyde dehydrogenase (aminoacetaldehyde, nad[c]) | Aminoacetaldehyde + H2O + NAD+ <=> Glycine + 2 H+ + NADH | cytosol | 1.2.1.3 | HMPREF1014_RS18360 or HMPREF1014_RS06660 | -
2-Oxogluterate synthase | CO2 + NADH + Succinyl-CoA => 2-Oxoglutarate + CoA + NAD+ | cytosol | 1.2.4.2, 1.8.1.4, 2.3.1.61 | HMPREF1014_RS18265 or HMPREF1014_RS18260 | -
alcohol dehydrogenase (glycerol) | D-Glyceraldehyde + H+ + NADH <=> Glycerol + NAD+ | cytosol | 1.1.1.1 | HMPREF1014_RS11175 or HMPREF1014_RS02555 or HMPREF1014_RS13260 | -
alcohol dehydrogenase (butanol) | butanol + NAD+ <=> Butanal + H+ + NADH | cytosol | 1.1.1.- | unknown gene and HMPREF1014_RS05870 | -
Dihydroxyacetone phosphotransferase | glycerone + Phosphoenolpyruvate => Dihydroxyacetone phosphate + Pyruvate | cytosol | 2.7.1.121 | HMPREF1014_RS24150 | -
Methylglyoxal Synthase | Dihydroxyacetone phosphate => methylglyoxal + phosphate | cytosol | 4.2.3.3 | HMPREF1014_RS19615 | -
Lactoylglutathione Lyase | Reduced glutathione + methylglyoxal => (R)-S-lactoylglutathionate(1-) | cytosol | 4.4.1.5 | HMPREF1014_RS16025 or HMPREF1014_RS22095 or HMPREF1014_RS08770 | -
pyruvate formate lyase | CoA + Pyruvate => Acetyl-CoA + Formate | cytosol | 2.3.1.54 | HMPREF1014_RS25520 or HMPREF1014_RS25525 | -
acetaldehyde dehydrogenase (acetylating) | Acetaldehyde + CoA + NAD+ <=> Acetyl-CoA + H+ + NADH | cytosol | 1.2.1.10 | HMPREF1014_RS02555 | -
Acetyl-CoA:carbon-dioxide ligase (ADP-forming) | Acetyl-CoA + Carboxybiotin-carboxyl-carrier protein => Holocarboxylase (biotin covalent bound to Lys residue of apoC) + Malonyl-CoA | cytosol | 6.4.1.2 | HMPREF1014_RS01455 and HMPREF1014_RS01450 | -
phosphotransacetylase | Acetyl-CoA + phosphate <=> Acetyl phosphate + CoA | cytosol | 2.3.1.8 | HMPREF1014_RS21220 | -
acetate kinase | Acetate + ATP <=> Acetyl phosphate + ADP | cytosol | 2.7.2.1 | HMPREF1014_RS01280 | -
pyruvate oxidase | H2O + Pyruvate + Ubiquinone-8 => Acetate + CO2 + Ubiquinol-8 | cytosol | 1.2.2.2 | HMPREF1014_RS11690 | -
pyruvate decarboxylase | H+ + Pyruvate => Acetaldehyde + CO2 | cytosol | 4.1.1.1 | HMPREF1014_RS12080 | -
L-Lactate dehydrogenase, irreversible | 2 Ferricytochrome c + L-lactate => 2 Ferrocytochrome C + 2 H+ + Pyruvate | cytosol | - | HMPREF1014_RS00085 or HMPREF1014_RS09670 or HMPREF1014_RS24020 or HMPREF1014_RS23070 | -
L-Lactate dehydrogenase (ubiquinone) | L-lactate + Ubiquinone-8 => Pyruvate + Ubiquinol-8 | cytosol | 1.1.2.3 | HMPREF1014_RS00085 or HMPREF1014_RS23070 or HMPREF1014_RS09670 or HMPREF1014_RS24020 | -
L-Lactate dehydrogenase (menaquinone) | L-lactate + Menaquinone 8 => Menaquinol 8 + Pyruvate | cytosol | 1.1.2.3 | HMPREF1014_RS09670 or HMPREF1014_RS24020 or HMPREF1014_RS23070 or HMPREF1014_RS00085 | -
Malic Enzyme (NADP) | L-malate + NADP+ => CO2 + NADPH + Pyruvate | cytosol | 1.1.1.40 | HMPREF1014_RS01440 or HMPREF1014_RS25970 | -

Genes: HMPREF1014_RS18360, HMPREF1014_RS06660, HMPREF1014_RS02555, HMPREF1014_RS01455, HMPREF1014_RS01450, HMPREF1014_RS01280, HMPREF1014_RS18265, HMPREF1014_RS18260, HMPREF1014_RS11175, HMPREF1014_RS13260, HMPREF1014_RS05870, HMPREF1014_RS24150, HMPREF1014_RS16025, HMPREF1014_RS22095, HMPREF1014_RS08770, HMPREF1014_RS00085, HMPREF1014_RS09670, HMPREF1014_RS24020, HMPREF1014_RS23070, HMPREF1014_RS01440, HMPREF1014_RS25970, HMPREF1014_RS19615, HMPREF1014_RS25520, HMPREF1014_RS25525, HMPREF1014_RS11690, HMPREF1014_RS21220, HMPREF1014_RS12080

Subsystem: Pyruvate metabolism